Protoporphyrin-IX biosynthesis in Neiella marina

Class: Porphyrin-containing compound metabolism. Proteins placed by automatic annotation (unreviewed entries).

Sub-pathway: 5-aminolevulinate from L-glutamyl-tRNA(Glu)
Step 1 of 2: glutamyl-tRNA reductase (EC 1.2.1.70). Genes: hemA (GCM10011369_21000, A0A8J2U5K4)
  (S)-4-amino-5-oxopentanoate + tRNA(Glu) + NADP(+) = L-glutamyl-tRNA(Glu) + NADPH + H(+) [RHEA:12344]
Step 2 of 2: glutamate-1-semialdehyde 2,1-aminomutase (EC 5.4.3.8). Genes: hemL (GCM10011369_22710, A0A8J2U5X1)
  (S)-4-amino-5-oxopentanoate = 5-aminolevulinate [RHEA:14265]

Sub-pathway: coproporphyrinogen-III from 5-aminolevulinate
Step 1 of 4: porphobilinogen synthase (EC 4.2.1.24). Genes: hemB (GCM10011369_02190, A0A8J2XKV0)
  2 5-aminolevulinate = porphobilinogen + 2 H2O + H(+) [RHEA:24064]
Step 2 of 4: hydroxymethylbilane synthase (EC 2.5.1.61). Genes: hemC (GCM10011369_02080, A0A8J2U1V7)
  4 porphobilinogen + H2O = hydroxymethylbilane + 4 NH4(+) [RHEA:13185]
Step 3 of 4: uroporphyrinogen-III synthase (EC 4.2.1.75). Genes: hemD (GCM10011369_02090, A0A8J2U230)
  hydroxymethylbilane = uroporphyrinogen III + H2O [RHEA:18965]
Step 4 of 4: uroporphyrinogen decarboxylase (EC 4.1.1.37). Genes: hemE (GCM10011369_01810, A0A8J2XMH3)
  uroporphyrinogen III + 4 H(+) = coproporphyrinogen III + 4 CO2 [RHEA:19865]

Sub-pathway: protoporphyrinogen-IX from coproporphyrinogen-III (AdoMet route)
Step 1 of 1: coproporphyrinogen dehydrogenase (EC 1.3.98.3). Genes: hemN (GCM10011369_00900, A0A8J2U1P7)
  coproporphyrinogen III + 2 S-adenosyl-L-methionine = protoporphyrinogen IX + 2 5'-deoxyadenosine + 2 L-methionine + 2 CO2 [RHEA:15425]

Sub-pathway: protoporphyrinogen-IX from coproporphyrinogen-III (O2 route)
Step 1 of 1: coproporphyrinogen oxidase (EC 1.3.3.3). Genes: hemF (GCM10011369_34460, A0A8J2UA00)
  coproporphyrinogen III + O2 + 2 H(+) = protoporphyrinogen IX + 2 CO2 + 2 H2O [RHEA:18257]

Sub-pathway: protoporphyrin-IX from protoporphyrinogen-IX
Step 1 of 1: protoporphyrinogen IX dehydrogenase (quinone) (EC 1.3.5.3). Genes: hemG (GCM10011369_34590, A0A8J2XRL7)
  protoporphyrinogen IX + 3 a ubiquinone = protoporphyrin IX + 3 a ubiquinol [RHEA:63936]
  protoporphyrinogen IX + 3 a menaquinone = protoporphyrin IX + 3 a menaquinol [RHEA:27409]
  protoporphyrinogen IX + 3 a quinone = protoporphyrin IX + 3 a quinol [RHEA:65032]
